Glutamate metabolism in Sediminibacillus albus CGMCC 1 6502
Subsystem of EMBL GEMs Sediminibacillus albus CGMCC 1 6502, a genome-scale metabolic model of Sediminibacillus albus CGMCC 1 6502. It holds 4 reactions and 5 genes.
The model file names no subsystems; reactions are grouped by the subsystem or pathway that their identifiers have in BiGG, VMH, KEGG or MetaCyc, so a group may be only a fragment of its pathway.

- ATP + L-Glutamate + Ammonium -> ADP + L-Glutamine + H+ + Phosphate in the cytosol. Glutamine synthetase (EC 6.3.1.2), encoded by WP_093210577.1.
- 2-Oxoglutarate + L-Glutamine + H+ + NADPH -> 2 L-Glutamate + NADP+ in the cytosol. Glutamate synthase (NADPH) (EC 1.4.1.13), encoded by WP_093210479.1 and WP_093210480.1.
- L-Glutamate + H2O + NAD+ -> 2-Oxoglutarate + H+ + NADH + Ammonium in the cytosol. Glutamate dehydrogenase  NAD (EC 1.4.1.4), encoded by WP_093210341.1 or WP_093212481.1.
- L-Glutamate + H2O + NADP+ <-> 2-Oxoglutarate + H+ + NADPH + Ammonium in the cytosol. Glutamate dehydrogenase (NADP) (EC 1.4.1.4), encoded by WP_093212481.1.

Genes: WP_093210577.1, WP_093210341.1, WP_093212481.1, WP_093210479.1, WP_093210480.1